Organism: Corynebacterium kalinowskii. Proteins placed by automatic annotation (unreviewed entries).

Member. Genes: hypF (CKALI_09305, A0A6B8VVJ7)
  C-terminal L-cysteinyl-[HypE protein] + carbamoyl phosphate + ATP + H2O = C-terminal S-carboxamide-L-cysteinyl-[HypE protein] + AMP + phosphate + diphosphate + H(+) [RHEA:55636]

Pathway: [NiFe] hydrogenase maturation (protein modification) in Corynebacterium kalinowskii.
